PHAs Metabolism in Luteimonas huabeiensis HB2
Subsystem of EMBL GEMs Luteimonas huabeiensis HB2, a genome-scale metabolic model of Luteimonas huabeiensis HB2. It holds 24 reactions and 2 genes.
The model file names no subsystems; reactions are grouped by the subsystem or pathway that their identifiers have in BiGG, VMH, KEGG or MetaCyc, so a group may be only a fragment of its pathway.

reaction | equation | compartment | EC | gene rule | PMID
3HAACOAT100: 3 Hydroxyacyl ACPCoA Transacylase | (R)-3-Hydroxydecanoyl-[acyl-carrier protein] + CoA <-> Acyl carrier protein + (R)-Hydroxydecanoyl-CoA | cytosol | - | - | -
3HAACOAT120: 3 Hydroxyacyl ACPCoA Transacylase | (R)-3-Hydroxydodecanoyl-[acyl-carrier protein] + CoA <-> Acyl carrier protein + (R)-3-Hydroxydodecanoyl-CoA | cytosol | - | - | -
3HAACOAT140: 3 Hydroxyacyl ACPCoA Transacylase | (R)-3-Hydroxytetradecanoyl-[acyl-carrier protein] + CoA <-> Acyl carrier protein + (R)-3-hydroxytetradecanoyl-coa | cytosol | - | - | -
3HAACOAT60: 3 Hydroxyacyl ACPCoA Transacylase | (R)-3-Hydroxyhexanoyl-[acyl-carrier protein] + CoA <-> Acyl carrier protein + (R)-Hydroxyhexanoyl-CoA | cytosol | - | - | -
3HAACOAT80: 3 Hydroxyacyl ACPCoA Transacylase | (R)-3-Hydroxyoctanoyl-[acyl-carrier protein] + CoA <-> Acyl carrier protein + (R)-Hydroxyoctanoyl-CoA | cytosol | - | - | -
PHAPC80 | (R)-Hydroxyoctanoyl-CoA + Medium-chain length Polyhydroxyalkanoate growing. -> CoA + C8:0-Medium-chain length Polyhydroxyalkanoate. | cytosol | - | WP_024890069.1 | -
DPHAPC80 | CoA + C8:0-Medium-chain length Polyhydroxyalkanoate. -> (R)-Hydroxyoctanoyl-CoA + Medium-chain length Polyhydroxyalkanoate growing. | cytosol | - | - | -
RHACOAR80: 3R  3 Hydroxyacyl CoANADP oxidoreductase | 3-Oxooctanoyl-CoA + H+ + NADPH <-> NADP+ + (R)-Hydroxyoctanoyl-CoA | cytosol | 1.1.1.36 | WP_024891108.1 | -
PHAPC100 | (R)-Hydroxydecanoyl-CoA + Medium-chain length Polyhydroxyalkanoate growing. -> CoA + C10:0-Medium-chain length Polyhydroxyalkanoate. | cytosol | - | WP_024890069.1 | -
DPHAPC100 | CoA + C10:0-Medium-chain length Polyhydroxyalkanoate. -> (R)-Hydroxydecanoyl-CoA + Medium-chain length Polyhydroxyalkanoate growing. | cytosol | - | - | -
RHACOAR100: 3R  3 Hydroxyacyl CoANADP oxidoreductase | 3-Oxodecanoyl-CoA + H+ + NADPH <-> NADP+ + (R)-Hydroxydecanoyl-CoA | cytosol | 1.1.1.36 | WP_024891108.1 | -
PHAPC120 | (R)-3-Hydroxydodecanoyl-CoA + Medium-chain length Polyhydroxyalkanoate growing. -> CoA + C12:0-Medium-chain length Polyhydroxyalkanoate. | cytosol | - | WP_024890069.1 | -
DPHAPC120 | CoA + C12:0-Medium-chain length Polyhydroxyalkanoate. -> (R)-3-Hydroxydodecanoyl-CoA + Medium-chain length Polyhydroxyalkanoate growing. | cytosol | - | - | -
RHACOAR120: R  Hydroxyacyl CoANADP oxidoreductase | 3-Oxododecanoyl-CoA + H+ + NADPH <-> NADP+ + (R)-3-Hydroxydodecanoyl-CoA | cytosol | - | WP_024891108.1 | -
PHAPC121 | (R)-Hydroxydodecanoyl-5-en-CoA + Medium-chain length Polyhydroxyalkanoate growing. -> CoA + C12:1-Medium-chain length Polyhydroxyalkanoate. | cytosol | - | WP_024890069.1 | -
DPHAPC121 | CoA + C12:1-Medium-chain length Polyhydroxyalkanoate. -> (R)-Hydroxydodecanoyl-5-en-CoA + Medium-chain length Polyhydroxyalkanoate growing. | cytosol | - | - | -
PHAPC140 | (R)-3-hydroxytetradecanoyl-coa + Medium-chain length Polyhydroxyalkanoate growing. -> CoA + C14:0-Medium-chain length Polyhydroxyalkanoate. | cytosol | - | WP_024890069.1 | -
DPHAPC140 | CoA + C14:0-Medium-chain length Polyhydroxyalkanoate. -> (R)-3-hydroxytetradecanoyl-coa + Medium-chain length Polyhydroxyalkanoate growing. | cytosol | - | - | -
RHACOAR140: 3R  3 Hydroxyacyl CoANADP oxidoreductase | 3-Oxotetradecanoyl-CoA + H+ + NADPH <-> NADP+ + (R)-3-hydroxytetradecanoyl-coa | cytosol | 1.1.1.36 | WP_024891108.1 | -
PHAPC141 | (R)-3-hydroxy-cis-myristol-7-eoyl-CoA + Medium-chain length Polyhydroxyalkanoate growing. -> CoA + C14:1-Medium-chain length Polyhydroxyalkanoate. | cytosol | - | WP_024890069.1 | -
DPHAPC141 | CoA + C14:1-Medium-chain length Polyhydroxyalkanoate. -> (R)-3-hydroxy-cis-myristol-7-eoyl-CoA + Medium-chain length Polyhydroxyalkanoate growing. | cytosol | - | - | -
PHAPC60 | (R)-Hydroxyhexanoyl-CoA + Medium-chain length Polyhydroxyalkanoate growing. -> CoA + C6:0-Medium-chain length Polyhydroxyalkanoate | cytosol | - | WP_024890069.1 | -
DPHAPC60 | CoA + C6:0-Medium-chain length Polyhydroxyalkanoate -> (R)-Hydroxyhexanoyl-CoA + Medium-chain length Polyhydroxyalkanoate growing. | cytosol | - | - | -
RHACOAR60: 3R  3 Hydroxyacyl CoANADP oxidoreductase | 3-Oxohexanoyl-CoA + H+ + NADPH <-> NADP+ + (R)-Hydroxyhexanoyl-CoA | cytosol | 1.1.1.36 | WP_024891108.1 | -